Pathway: Amino sugar and nucleotide sugar metabolism - Kinneretia aquatilis
KEGG pathway paqa00520
Organism: Kinneretia aquatilis (Prokaryotes > Bacteria > Betaproteobacteria > Roseateles)
The steps and any description are KEGG's general ones. This genome's genes are matched to them by orthology.
Class: Metabolism > Glycan biosynthesis and metabolism

## UDP-MurNAc biosynthesis, Fru-6P => UDP-MurNAc (module M00995, complete in this genome)
Step 1: D-Fructose 6-phosphate => D-Glucosamine 6-phosphate. L-Glutamine + D-Fructose 6-phosphate <=> L-Glutamate + D-Glucosamine 6-phosphate (R00768, EC 2.6.1.16). Catalysed by glutamine---fructose-6-phosphate transaminase (isomerizing): K9V56_003615, glmS (K9V56_020120).
Step 2: D-Glucosamine 6-phosphate <=> alpha-D-Glucosamine 1-phosphate. alpha-D-Glucosamine 1-phosphate <=> D-Glucosamine 6-phosphate (R02060, EC 5.4.2.10). Catalysed by phosphoglucosamine mutase: glmM (K9V56_013045).
Step 3: alpha-D-Glucosamine 1-phosphate => N-Acetyl-alpha-D-glucosamine 1-phosphate. Acetyl-CoA + alpha-D-Glucosamine 1-phosphate <=> CoA + N-Acetyl-alpha-D-glucosamine 1-phosphate (R05332, EC 2.3.1.157). Catalysed by bifunctional UDP-N-acetylglucosamine pyrophosphorylase / glucosamine-1-phosphate N-acetyltransferase: glmU (K9V56_019045).
Step 4: N-Acetyl-alpha-D-glucosamine 1-phosphate => UDP-N-acetyl-alpha-D-glucosamine. UTP + N-Acetyl-alpha-D-glucosamine 1-phosphate <=> Diphosphate + UDP-N-acetyl-alpha-D-glucosamine (R00416, EC 2.7.7.23). Catalysed by bifunctional UDP-N-acetylglucosamine pyrophosphorylase / glucosamine-1-phosphate N-acetyltransferase: glmU.
Step 5: UDP-N-acetyl-alpha-D-glucosamine => UDP-N-acetyl-3-(1-carboxyvinyl)-D-glucosamine. Phosphoenolpyruvate + UDP-N-acetyl-alpha-D-glucosamine <=> UDP-N-acetyl-3-(1-carboxyvinyl)-D-glucosamine + Orthophosphate (R00660, EC 2.5.1.7). Catalysed by UDP-N-acetylglucosamine 1-carboxyvinyltransferase: K9V56_022785.
Step 6: UDP-N-acetyl-3-(1-carboxyvinyl)-D-glucosamine => UDP-N-acetylmuramate. UDP-N-acetylmuramate + NAD+ <=> UDP-N-acetyl-3-(1-carboxyvinyl)-D-glucosamine + NADH + H+ (R03191, EC 1.3.1.98). Catalysed by UDP-N-acetylmuramate dehydrogenase: murB (K9V56_013695). Alternatively: UDP-N-acetylmuramate + NADP+ <=> UDP-N-acetyl-3-(1-carboxyvinyl)-D-glucosamine + NADPH + H+ (R03192, EC 1.3.1.98). Catalysed by UDP-N-acetylmuramate dehydrogenase: murB.

## UDP-MurNAc biosynthesis, anhMurNAc => UDP-MurNAc (module M00996, complete in this genome)
Step 1: 1,6-Anhydro-N-acetyl-beta-muramate => N-Acetylmuramic acid 6-phosphate. ATP + 1,6-Anhydro-N-acetyl-beta-muramate + H2O <=> ADP + N-Acetylmuramic acid 6-phosphate (R12755, EC 2.7.1.170). Catalysed by anhydro-N-acetylmuramic acid kinase: K9V56_004880.
Step 2: N-Acetylmuramic acid 6-phosphate => N-Acetylmuramate. N-Acetylmuramic acid 6-phosphate + H2O <=> N-Acetylmuramate + Orthophosphate (R11785, EC 3.1.3.105). Catalysed by N-acetyl-D-muramate 6-phosphate phosphatase: gph (K9V56_013385).
Step 3: N-Acetylmuramate => N-Acetylmuramic acid alpha-1-phosphate. N-Acetylmuramate + ATP <=> N-Acetylmuramic acid alpha-1-phosphate + ADP (R11024, EC 2.7.1.221). Catalysed by N-acetylmuramate 1-kinase: K9V56_021495.
Step 4: N-Acetylmuramic acid alpha-1-phosphate => UDP-N-acetylmuramate. N-Acetylmuramic acid alpha-1-phosphate + UTP <=> UDP-N-acetylmuramate + Diphosphate (R11025, EC 2.7.7.99). Catalysed by N-acetyl-alpha-D-muramate 1-phosphate uridylyltransferase: K9V56_020770.

## GDP-D-Rha4N biosynthesis, Fru-6P => GDP-D-Rha4N (module M01006, complete in this genome)
Step 1: D-Fructose 6-phosphate <=> D-Mannose 6-phosphate. D-Mannose 6-phosphate <=> D-Fructose 6-phosphate (R00772, EC 5.3.1.8). Catalysed by mannose-1-phosphate guanylyltransferase / mannose-6-phosphate isomerase: K9V56_016050.
Step 2: D-Mannose 6-phosphate <=> D-Mannose 1-phosphate (R01818, EC 5.4.2.8). Catalysed by phosphomannomutase: K9V56_010905.
Step 3: D-Mannose 1-phosphate <=> GDP-mannose. GTP + D-Mannose 1-phosphate <=> Diphosphate + GDP-mannose (R00885, EC 2.7.7.13). Catalysed by mannose-1-phosphate guanylyltransferase / mannose-6-phosphate isomerase: K9V56_016050.
Step 4: GDP-mannose => GDP-4-dehydro-6-deoxy-D-mannose. GDP-mannose <=> GDP-4-dehydro-6-deoxy-D-mannose + H2O (R00888, EC 4.2.1.47). Catalysed by GDPmannose 4,6-dehydratase: gmd (K9V56_010555).
Step 5: GDP-4-dehydro-6-deoxy-D-mannose => GDP-4-amino-4,6-dideoxy-alpha-D-mannose. GDP-4-amino-4,6-dideoxy-alpha-D-mannose + 2-Oxoglutarate <=> GDP-4-dehydro-6-deoxy-D-mannose + L-Glutamate (R10460, EC 2.6.1.102). Catalysed by perosamine synthetase: K9V56_010535.

## UDP-GlcA/GalA biosynthesis, UDP-Glc => UDP-GlcA => UDP-GalA (module M00999, complete in this genome)
Step 1: UDP-glucose => UDP-glucuronate. UDP-glucose + H2O + 2 NAD+ <=> UDP-glucuronate + 2 NADH + 2 H+ (R00286, EC 1.1.1.22). Catalysed by UDPglucose 6-dehydrogenase: K9V56_016080.
Step 2: UDP-glucuronate <=> UDP-D-galacturonate (R01385, EC 5.1.3.6). Catalysed by UDP-glucuronate 4-epimerase: K9V56_016085.

## UDP-Glc biosynthesis, Glc => UDP-Glc (module M00549, partly present)
Step 1: alpha-D-Glucose => alpha-D-Glucose 6-phosphate. ATP + alpha-D-Glucose <=> ADP + alpha-D-Glucose 6-phosphate (R01786, EC 2.7.1.2). Catalysed by glucokinase: glk (K9V56_015005), K9V56_015010, glk (K9V56_015900).
Step 2: alpha-D-Glucose 6-phosphate <=> D-Glucose 1-phosphate. Reaction R00959. No gene is listed for this step.
Step 3: D-Glucose 1-phosphate <=> UDP-glucose. UTP + D-Glucose 1-phosphate <=> Diphosphate + UDP-glucose (R00289, EC 2.7.7.9). Catalysed by UTP--glucose-1-phosphate uridylyltransferase: galU (K9V56_013565).

## Further reactions
- N-Acetyl-D-glucosamine => N-Acetyl-D-glucosamine 6-phosphate. ATP + N-Acetyl-D-glucosamine <=> ADP + N-Acetyl-D-glucosamine 6-phosphate (R01201, EC 2.7.1.59). Catalysed by N-acetylglucosamine kinase: K9V56_008765.
- UDP-glucose <=> UDP-alpha-D-galactose (R00291, EC 5.1.3.2). Catalysed by UDP-glucose 4-epimerase: galE (K9V56_016045).
- UDP-N-acetyl-alpha-D-glucosamine <=> UDP-N-acetyl-D-mannosamine (R00420, EC 5.1.3.14). Catalysed by UDP-N-acetylglucosamine 2-epimerase (non-hydrolysing): wecB (K9V56_016090), wecB (K9V56_016810).
- Chitin => N-Acetyl-D-glucosamine. Chitin + H2O <=> N-Acetyl-D-glucosamine + Chitin (R01206, EC 3.2.1.14). Catalysed by chitinase: K9V56_003380, K9V56_017435.
- N-Acetyl-D-glucosamine 6-phosphate => D-Glucosamine 6-phosphate. N-Acetyl-D-glucosamine 6-phosphate + H2O <=> D-Glucosamine 6-phosphate + Acetate (R02059, EC 3.5.1.25). Catalysed by N-acetylglucosamine-6-phosphate deacetylase: nagA (K9V56_003610), nagA (K9V56_008750).
- N-Acetyl-D-glucosamine => N-Acetyl-alpha-D-glucosamine 1-phosphate. N-Acetyl-D-glucosamine + ATP <=> N-Acetyl-alpha-D-glucosamine 1-phosphate + ADP (R08968, EC 2.7.1.162, 2.7.1.-). Catalysed by N-acetylmuramate 1-kinase: K9V56_021495.
- D-Glucosamine => D-Glucosamine 6-phosphate. ATP + D-Glucosamine <=> ADP + D-Glucosamine 6-phosphate (R01961, EC 2.7.1.8). Catalysed by glucosamine kinase: K9V56_003600.
- Chitin => Chitobiose. Chitin + H2O <=> Chitobiose + Chitin (R02334, EC 3.2.1.14). Catalysed by chitinase: K9V56_003380, K9V56_017435.
- Chitobiose => N-Acetyl-D-glucosamine. Chitobiose + H2O <=> 2 N-Acetyl-D-glucosamine (R00022, EC 3.2.1.52). Catalysed by beta-N-acetylhexosaminidase: nagZ (K9V56_003620), nagZ (K9V56_016640); hexosaminidase: K9V56_000450, K9V56_012085.
- alpha-D-Glucose 6-phosphate <=> beta-D-Fructose 6-phosphate (R02740, EC 5.3.1.9). Catalysed by glucose-6-phosphate isomerase: pgi (K9V56_005170).
- alpha-D-Glucose 6-phosphate <=> D-Fructose 6-phosphate (R13199, EC 5.3.1.9). Catalysed by glucose-6-phosphate isomerase: pgi.
- D-Glucose 1-phosphate => dTDP-glucose. dTTP + D-Glucose 1-phosphate <=> Diphosphate + dTDP-glucose (R02328, EC 2.7.7.24). Catalysed by glucose-1-phosphate thymidylyltransferase: rfbA (K9V56_016070).
- D-Mannose => D-Mannose 6-phosphate. Protein N(pi)-phospho-L-histidine + D-Mannose <=> Protein histidine + D-Mannose 6-phosphate (R02630, EC 2.7.1.191). Catalysed by mannose PTS system EIIA component: K9V56_003910.
- GDP-mannose => GDP-D-mannuronate. GDP-mannose + H2O + 2 NAD+ <=> GDP-D-mannuronate + 2 NADH + 2 H+ (R00880, EC 1.1.1.132). Catalysed by GDP-mannose 6-dehydrogenase: K9V56_012855, K9V56_012880.
- D-Fructose => D-Fructose 6-phosphate. ATP + D-Fructose <=> ADP + D-Fructose 6-phosphate (R00760, EC 2.7.1.4). Catalysed by fructokinase: K9V56_002315, K9V56_015205, K9V56_019805.

## Modules complete in this genome
- UDP-GlcNAc biosynthesis, prokaryotes, Fru-6P => UDP-GlcNAc (M00909)
- UDP-MurNAc biosynthesis, Fru-6P => UDP-MurNAc (M00995)
- UDP-GlcA/GalA biosynthesis, UDP-Glc => UDP-GlcA => UDP-GalA (M00999)
- GDP-D-Rha4N biosynthesis, Fru-6P => GDP-D-Rha4N (M01006)
- UDP-MurNAc biosynthesis, anhMurNAc => UDP-MurNAc (M00996)
- GDP-Man biosynthesis, Fru-6P => GDP-Man (M01000)
